Indole alkaloid biosynthesis - Brassica rapa (field mustard)
KEGG pathway brp00901
Organism: Brassica rapa (field mustard) (Eukaryotes > Plants > Eudicots > Mustard family)
Derived from the reference map by orthology, which does not show that the pathway is active here.
Class: Metabolism > Biosynthesis of other secondary metabolites

Reactions:
L-Tryptophan => Tryptamine. L-Tryptophan <=> Tryptamine + CO2 (R00685, EC 4.1.1.105, 4.1.1.28). Catalysed by aromatic-L-amino-acid/L-tryptophan decarboxylase: 103828182, 103828183, 103838003, 103842606.
Tryptamine + Secologanin => 3-alpha(S)-Strictosidine. 3-alpha(S)-Strictosidine + H2O <=> Tryptamine + Secologanin (R03738, EC 3.5.99.13). Catalysed by strictosidine synthase: 103830721, 103831875, 103831876, 103852877, 103852873, 103852875.
